# Tyrosine metabolism - Paraburkholderia largidicola
KEGG pathway plad00350
Organism: Paraburkholderia largidicola (Prokaryotes > Bacteria > Betaproteobacteria > Paraburkholderia)
Derived from the reference map by orthology, which does not show that the pathway is active here.
Only part of this genome's gene assignments is listed here.
Class: Metabolism > Amino acid metabolism

Tyrosine degradation, tyrosine => homogentisate (module M00044, partly present)
(1) L-Tyrosine <=> 3-(4-Hydroxyphenyl)pyruvate. L-Tyrosine + 2-Oxoglutarate <=> 3-(4-Hydroxyphenyl)pyruvate + L-Glutamate (R00734, EC 2.6.1.57, 2.6.1.9). Catalysed by histidinol-phosphate aminotransferase: hisC1 (PPGU16_03450), hisC2_1 (PPGU16_08120), hisC2_2 (PPGU16_29080); aromatic-amino-acid transaminase: tyrB-2 (PPGU16_21180), tyrB (PPGU16_36870).
(2) 3-(4-Hydroxyphenyl)pyruvate => Homogentisate. 3-(4-Hydroxyphenyl)pyruvate + Oxygen <=> Homogentisate + CO2 (R02521, EC 1.13.11.27). Catalysed by 4-hydroxyphenylpyruvate dioxygenase: bllY (PPGU16_44760).
(3) Homogentisate => 4-Maleylacetoacetate. Homogentisate + Oxygen <=> 4-Maleylacetoacetate (R02519, EC 1.13.11.5). Catalysed by homogentisate 1,2-dioxygenase: hmgA (PPGU16_25690).
(4) 4-Maleylacetoacetate => 4-Fumarylacetoacetate. Reaction R03181.
(5) 4-Fumarylacetoacetate => Acetoacetate + Fumarate. Acetoacetate + Fumarate <=> 4-Fumarylacetoacetate + H2O (R01364, EC 3.7.1.2). Catalysed by fumarylacetoacetase: fahA_1 (PPGU16_25680), fahA_2 (PPGU16_61520), fahA_3 (PPGU16_64610).

Homoprotocatechuate degradation, homoprotocatechuate => 2-oxohept-3-enedioate (module M00533, partly present)
(1) 3,4-Dihydroxyphenylacetate <=> 2-Hydroxy-5-carboxymethylmuconate semialdehyde. 3,4-Dihydroxyphenylacetate + Oxygen <=> 2-Hydroxy-5-carboxymethylmuconate semialdehyde (R03303, EC 1.13.11.15). Catalysed by 3,4-dihydroxyphenylacetate 2,3-dioxygenase: hpaD (PPGU16_72770).
(2) 2-Hydroxy-5-carboxymethylmuconate semialdehyde <=> 5-Carboxymethyl-2-hydroxymuconate. 2-Hydroxy-5-carboxymethylmuconate semialdehyde + NAD+ + H2O <=> 5-Carboxymethyl-2-hydroxymuconate + NADH + H+ (R04418, EC 1.2.1.60). Catalysed by 5-carboxymethyl-2-hydroxymuconic-semialdehyde dehydrogenase: hpaE (PPGU16_72780).
(3) 5-Carboxymethyl-2-hydroxymuconate <=> 5-Carboxy-2-oxohept-3-enedioate (R04379, EC 5.3.3.10). Catalysed by 5-carboxymethyl-2-hydroxymuconate isomerase: hpcD (PPGU16_72760).
(4) 5-Carboxy-2-oxohept-3-enedioate => 2-Hydroxyhepta-2,4-dienedioate. Reaction R04380.
(5) 2-Hydroxyhepta-2,4-dienedioate <=> 2-Oxohept-3-enedioate. Reaction R04134.

Further reactions
4-Hydroxyphenylacetate => 3,4-Dihydroxyphenylacetate. 4-Hydroxyphenylacetate + Oxygen + NADH + H+ <=> 3,4-Dihydroxyphenylacetate + NAD+ + H2O (R02698, EC 1.14.14.9). Catalysed by flavin reductase (NADH): hpaC_1 (PPGU16_14070), hpaC_2 (PPGU16_74090).
2,4-Dihydroxyhept-2-enedioate => Succinate semialdehyde. Succinate semialdehyde + Pyruvate <=> 2,4-Dihydroxyhept-2-enedioate (R01647, EC 4.1.2.52). Catalysed by 4-hydroxy-2-oxoheptanedioate aldolase: hpcH_1 (PPGU16_37410), hpcH_2 (PPGU16_59120), PPGU16_77020.
Succinate semialdehyde => Succinate. Succinate semialdehyde + NAD+ + H2O <=> Succinate + NADH + H+ (R00713, EC 1.2.1.16). Catalysed by succinate-semialdehyde dehydrogenase / glutarate-semialdehyde dehydrogenase: PPGU16_52890.
Succinate semialdehyde => Succinate. Succinate semialdehyde + NADP+ + H2O <=> Succinate + NADPH + H+ (R00714, EC 1.2.1.16, 1.2.1.79). Catalysed by succinate-semialdehyde dehydrogenase / glutarate-semialdehyde dehydrogenase: PPGU16_52890.
3-Hydroxyphenylacetate => 3,4-Dihydroxyphenylacetate. 3-Hydroxyphenylacetate + Oxygen + NADH + H+ <=> 3,4-Dihydroxyphenylacetate + NAD+ + H2O (R03299, EC 1.14.14.9). Catalysed by flavin reductase (NADH): hpaC_1, hpaC_2.
3,4-Dihydroxyphenylethyleneglycol <=> 3,4-Dihydroxymandelaldehyde. 3,4-Dihydroxyphenylethyleneglycol + NAD+ <=> 3,4-Dihydroxymandelaldehyde + NADH + H+ (R04880, EC 1.1.1.1). Catalysed by alcohol dehydrogenase: PPGU16_76010; alcohol dehydrogenase, propanol-preferring: PPGU16_39700.
